Regulon: Sme2.5_01098.1_g00009.1 targets
Species: Solanum melongena
Database: PlantRegMap
Method: promoter scan with the factor's binding motif, no further support

Genes with the motif in their promoter (565):
Sme2.5_03389.1_g00003.1, Sme2.5_01084.1_g00009.1, Sme2.5_03652.1_g00007.1, Sme2.5_13441.1_g00002.1, Sme2.5_10907.1_g00001.1, Sme2.5_00934.1_g00001.1, Sme2.5_02549.1_g00006.1, Sme2.5_04187.1_g00005.1, Sme2.5_12092.1_g00002.1, Sme2.5_05382.1_g00003.1, Sme2.5_25043.1_g00001.1, Sme2.5_04548.1_g00002.1, Sme2.5_06085.1_g00002.1, Sme2.5_00425.1_g00009.1, Sme2.5_00810.1_g00005.1, Sme2.5_08041.1_g00005.1, Sme2.5_02750.1_g00003.1, Sme2.5_01090.1_g00008.1, Sme2.5_00848.1_g00002.1, Sme2.5_01544.1_g00002.1, Sme2.5_17647.1_g00001.1, Sme2.5_00004.1_g00011.1, Sme2.5_02343.1_g00001.1, Sme2.5_20874.1_g00002.1, Sme2.5_01802.1_g00009.1,
Sme2.5_00014.1_g00027.1, Sme2.5_10003.1_g00001.1, Sme2.5_00764.1_g00009.1, Sme2.5_00452.1_g00006.1, Sme2.5_02983.1_g00004.1, Sme2.5_00747.1_g00003.1, Sme2.5_00756.1_g00007.1, Sme2.5_00958.1_g00001.1, Sme2.5_00077.1_g00019.1, Sme2.5_14769.1_g00002.1, Sme2.5_17353.1_g00001.1, Sme2.5_09993.1_g00002.1, Sme2.5_00694.1_g00009.1, Sme2.5_04677.1_g00004.1, Sme2.5_09436.1_g00002.1, Sme2.5_02028.1_g00010.1, Sme2.5_05024.1_g00006.1, Sme2.5_18850.1_g00001.1, Sme2.5_01078.1_g00005.1, Sme2.5_02351.1_g00003.1, Sme2.5_01699.1_g00004.1, Sme2.5_00883.1_g00007.1, Sme2.5_00955.1_g00004.1, Sme2.5_06661.1_g00001.1, Sme2.5_03598.1_g00002.1,
Sme2.5_00401.1_g00022.1, Sme2.5_06361.1_g00002.1, Sme2.5_01964.1_g00001.1, Sme2.5_00017.1_g00036.1, Sme2.5_02491.1_g00006.1, Sme2.5_00126.1_g00006.1, Sme2.5_00099.1_g00004.1, Sme2.5_04466.1_g00004.1, Sme2.5_10130.1_g00002.1, Sme2.5_03396.1_g00002.1, Sme2.5_06504.1_g00002.1, Sme2.5_05121.1_g00001.1, Sme2.5_06223.1_g00002.1, Sme2.5_11995.1_g00006.1, Sme2.5_04575.1_g00002.1, Sme2.5_02750.1_g00007.1, Sme2.5_04791.1_g00004.1, Sme2.5_01410.1_g00012.1, Sme2.5_20364.1_g00002.1, Sme2.5_02744.1_g00008.1, Sme2.5_05953.1_g00001.1, Sme2.5_00704.1_g00003.1, Sme2.5_01975.1_g00007.1, Sme2.5_01822.1_g00004.1, Sme2.5_01878.1_g00006.1,
Sme2.5_00171.1_g00011.1, Sme2.5_00520.1_g00004.1, Sme2.5_05107.1_g00008.1, Sme2.5_00720.1_g00009.1, Sme2.5_20109.1_g00001.1, Sme2.5_04954.1_g00002.1, Sme2.5_02139.1_g00013.1, Sme2.5_00059.1_g00014.1, Sme2.5_00731.1_g00006.1, Sme2.5_00048.1_g00011.1, Sme2.5_07383.1_g00003.1, Sme2.5_00173.1_g00007.1, Sme2.5_08426.1_g00002.1, Sme2.5_00070.1_g00013.1, Sme2.5_05812.1_g00007.1, Sme2.5_00090.1_g00018.1, Sme2.5_14993.1_g00002.1, Sme2.5_03758.1_g00001.1, Sme2.5_00615.1_g00009.1, Sme2.5_00996.1_g00004.1, Sme2.5_06679.1_g00002.1, Sme2.5_00047.1_g00022.1, Sme2.5_20601.1_g00001.1, Sme2.5_08585.1_g00004.1, Sme2.5_17579.1_g00001.1,
Sme2.5_01497.1_g00005.1, Sme2.5_05502.1_g00005.1, Sme2.5_10564.1_g00003.1, Sme2.5_03212.1_g00003.1, Sme2.5_00323.1_g00004.1, Sme2.5_00036.1_g00024.1, Sme2.5_14598.1_g00001.1, Sme2.5_00383.1_g00010.1, Sme2.5_01989.1_g00003.1, Sme2.5_03551.1_g00005.1, Sme2.5_03399.1_g00002.1, Sme2.5_10510.1_g00002.1, Sme2.5_00039.1_g00022.1, Sme2.5_08814.1_g00002.1, Sme2.5_02534.1_g00003.1, Sme2.5_03274.1_g00006.1, Sme2.5_09942.1_g00005.1, Sme2.5_08680.1_g00002.1, Sme2.5_06705.1_g00002.1, Sme2.5_03378.1_g00004.1, Sme2.5_04275.1_g00003.1, Sme2.5_00009.1_g00032.1, Sme2.5_00992.1_g00013.1, Sme2.5_03696.1_g00001.1, Sme2.5_10976.1_g00002.1,
Sme2.5_03425.1_g00005.1, Sme2.5_04252.1_g00002.1, Sme2.5_03692.1_g00003.1, Sme2.5_02166.1_g00004.1, Sme2.5_05401.1_g00007.1, Sme2.5_16328.1_g00001.1, Sme2.5_18715.1_g00001.1, Sme2.5_12459.1_g00001.1, Sme2.5_00021.1_g00030.1, Sme2.5_04116.1_g00003.1, Sme2.5_00763.1_g00006.1, Sme2.5_00091.1_g00005.1, Sme2.5_01082.1_g00003.1, Sme2.5_00417.1_g00002.1, Sme2.5_02144.1_g00006.1, Sme2.5_04220.1_g00004.1, Sme2.5_23558.1_g00001.1, Sme2.5_04972.1_g00005.1, Sme2.5_05158.1_g00001.1, Sme2.5_15567.1_g00001.1, Sme2.5_16804.1_g00001.1, Sme2.5_00064.1_g00013.1, Sme2.5_03137.1_g00007.1, Sme2.5_00011.1_g00048.1, Sme2.5_02730.1_g00005.1,
Sme2.5_02760.1_g00004.1, Sme2.5_00126.1_g00005.1, Sme2.5_05114.1_g00004.1, Sme2.5_00859.1_g00014.1, Sme2.5_19196.1_g00002.1, Sme2.5_09206.1_g00005.1, Sme2.5_00132.1_g00013.1, Sme2.5_15067.1_g00003.1, Sme2.5_02991.1_g00004.1, Sme2.5_07001.1_g00002.1, Sme2.5_08309.1_g00004.1, Sme2.5_00748.1_g00004.1, Sme2.5_21465.1_g00001.1, Sme2.5_01802.1_g00007.1, Sme2.5_08261.1_g00002.1, Sme2.5_12424.1_g00001.1, Sme2.5_02191.1_g00002.1, Sme2.5_02432.1_g00011.1, Sme2.5_00588.1_g00007.1, Sme2.5_07309.1_g00001.1, Sme2.5_02749.1_g00008.1, Sme2.5_10100.1_g00002.1, Sme2.5_05759.1_g00001.1, Sme2.5_00776.1_g00010.1, Sme2.5_02596.1_g00001.1,
Sme2.5_03251.1_g00006.1, Sme2.5_02073.1_g00003.1, Sme2.5_07838.1_g00001.1, Sme2.5_00010.1_g00035.1, Sme2.5_08585.1_g00003.1, Sme2.5_03632.1_g00004.1, Sme2.5_12265.1_g00002.1, Sme2.5_04371.1_g00004.1, Sme2.5_06099.1_g00007.1, Sme2.5_06869.1_g00001.1, Sme2.5_00112.1_g00023.1, Sme2.5_01933.1_g00001.1, Sme2.5_00319.1_g00018.1, Sme2.5_01035.1_g00011.1, Sme2.5_00579.1_g00006.1, Sme2.5_13361.1_g00002.1, Sme2.5_00022.1_g00009.1, Sme2.5_02534.1_g00004.1, Sme2.5_00694.1_g00007.1, Sme2.5_00286.1_g00003.1, Sme2.5_06134.1_g00001.1, Sme2.5_02902.1_g00003.1, Sme2.5_00754.1_g00013.1, Sme2.5_00968.1_g00002.1, Sme2.5_00051.1_g00006.1,
Sme2.5_08671.1_g00001.1, Sme2.5_00799.1_g00013.1, Sme2.5_01418.1_g00004.1, Sme2.5_00455.1_g00015.1, Sme2.5_05476.1_g00004.1, Sme2.5_03132.1_g00001.1, Sme2.5_00128.1_g00020.1, Sme2.5_01787.1_g00003.1, Sme2.5_02585.1_g00007.1, Sme2.5_04638.1_g00005.1, Sme2.5_06370.1_g00001.1, Sme2.5_04176.1_g00005.1, Sme2.5_03960.1_g00007.1, Sme2.5_05493.1_g00002.1, Sme2.5_00540.1_g00003.1, Sme2.5_02289.1_g00004.1, Sme2.5_02838.1_g00005.1, Sme2.5_01330.1_g00010.1, Sme2.5_06171.1_g00006.1, Sme2.5_10066.1_g00002.1, Sme2.5_02147.1_g00004.1, Sme2.5_06086.1_g00003.1, Sme2.5_03999.1_g00003.1, Sme2.5_02103.1_g00010.1, Sme2.5_01104.1_g00003.1,
Sme2.5_00068.1_g00027.1, Sme2.5_18512.1_g00002.1, Sme2.5_00150.1_g00009.1, Sme2.5_01978.1_g00006.1, Sme2.5_03791.1_g00003.1, Sme2.5_02500.1_g00004.1, Sme2.5_11133.1_g00001.1, Sme2.5_00048.1_g00021.1, Sme2.5_03676.1_g00009.1, Sme2.5_00076.1_g00009.1, Sme2.5_01375.1_g00010.1, Sme2.5_00483.1_g00012.1, Sme2.5_02473.1_g00005.1, Sme2.5_00541.1_g00013.1, Sme2.5_01339.1_g00012.1, Sme2.5_06084.1_g00004.1, Sme2.5_01984.1_g00008.1, Sme2.5_12543.1_g00002.1, Sme2.5_10384.1_g00004.1, Sme2.5_01219.1_g00005.1, Sme2.5_01223.1_g00013.1, Sme2.5_00005.1_g00029.1, Sme2.5_01347.1_g00003.1, Sme2.5_00064.1_g00024.1, Sme2.5_09539.1_g00001.1,
Sme2.5_00387.1_g00008.1, Sme2.5_02557.1_g00002.1, Sme2.5_00977.1_g00001.1, Sme2.5_00172.1_g00010.1, Sme2.5_03959.1_g00004.1, Sme2.5_01644.1_g00002.1, Sme2.5_10673.1_g00002.1, Sme2.5_02184.1_g00002.1, Sme2.5_10236.1_g00001.1, Sme2.5_08431.1_g00001.1, Sme2.5_00168.1_g00009.1, Sme2.5_14237.1_g00001.1, Sme2.5_00631.1_g00003.1, Sme2.5_05624.1_g00003.1, Sme2.5_00795.1_g00010.1, Sme2.5_01148.1_g00010.1, Sme2.5_05825.1_g00008.1, Sme2.5_03295.1_g00004.1, Sme2.5_04821.1_g00002.1, Sme2.5_00326.1_g00004.1, Sme2.5_00217.1_g00013.1, Sme2.5_01458.1_g00005.1, Sme2.5_19196.1_g00001.1, Sme2.5_17546.1_g00001.1, Sme2.5_04561.1_g00003.1,
Sme2.5_08409.1_g00001.1, Sme2.5_02991.1_g00011.1, Sme2.5_00032.1_g00023.1, Sme2.5_05809.1_g00001.1, Sme2.5_04015.1_g00001.1, Sme2.5_01512.1_g00009.1, Sme2.5_09927.1_g00001.1, Sme2.5_06627.1_g00001.1, Sme2.5_11876.1_g00002.1, Sme2.5_06484.1_g00014.1, Sme2.5_07421.1_g00001.1, Sme2.5_01026.1_g00004.1, Sme2.5_03097.1_g00009.1, Sme2.5_13557.1_g00001.1, Sme2.5_02292.1_g00006.1, Sme2.5_00125.1_g00022.1, Sme2.5_14834.1_g00001.1, Sme2.5_01286.1_g00007.1, Sme2.5_01787.1_g00004.1, Sme2.5_10123.1_g00006.1, Sme2.5_15438.1_g00001.1, Sme2.5_09799.1_g00002.1, Sme2.5_11468.1_g00003.1, Sme2.5_00287.1_g00001.1, Sme2.5_08616.1_g00001.1,
Sme2.5_02176.1_g00010.1, Sme2.5_01175.1_g00016.1, Sme2.5_00562.1_g00013.1, Sme2.5_00057.1_g00009.1, Sme2.5_03425.1_g00006.1, Sme2.5_00047.1_g00021.1, Sme2.5_12187.1_g00002.1, Sme2.5_00842.1_g00014.1, Sme2.5_11895.1_g00001.1, Sme2.5_01681.1_g00020.1, Sme2.5_08614.1_g00003.1, Sme2.5_09848.1_g00001.1, Sme2.5_03355.1_g00004.1, Sme2.5_01971.1_g00010.1, Sme2.5_02500.1_g00012.1, Sme2.5_02090.1_g00004.1, Sme2.5_00259.1_g00008.1, Sme2.5_03820.1_g00004.1, Sme2.5_17122.1_g00001.1, Sme2.5_27685.1_g00001.1, Sme2.5_00066.1_g00028.1, Sme2.5_16112.1_g00001.1, Sme2.5_04981.1_g00003.1, Sme2.5_30944.1_g00001.1, Sme2.5_00049.1_g00021.1,
Sme2.5_16187.1_g00001.1, Sme2.5_01194.1_g00005.1, Sme2.5_08015.1_g00003.1, Sme2.5_00696.1_g00013.1, Sme2.5_05222.1_g00003.1, Sme2.5_00389.1_g00009.1, Sme2.5_05006.1_g00005.1, Sme2.5_15530.1_g00001.1, Sme2.5_00068.1_g00001.1, Sme2.5_06562.1_g00004.1, Sme2.5_04188.1_g00002.1, Sme2.5_03135.1_g00006.1, Sme2.5_02542.1_g00005.1, Sme2.5_08200.1_g00003.1, Sme2.5_06806.1_g00004.1, Sme2.5_01572.1_g00007.1, Sme2.5_04638.1_g00004.1, Sme2.5_00351.1_g00009.1, Sme2.5_19804.1_g00001.1, Sme2.5_10858.1_g00003.1, Sme2.5_09565.1_g00001.1, Sme2.5_01433.1_g00004.1, Sme2.5_04778.1_g00003.1, Sme2.5_09797.1_g00003.1, Sme2.5_06207.1_g00002.1,
Sme2.5_14192.1_g00002.1, Sme2.5_04102.1_g00021.1, Sme2.5_19946.1_g00001.1, Sme2.5_03356.1_g00002.1, Sme2.5_03412.1_g00007.1, Sme2.5_09276.1_g00003.1, Sme2.5_00417.1_g00012.1, Sme2.5_00097.1_g00002.1, Sme2.5_05309.1_g00001.1, Sme2.5_11181.1_g00003.1, Sme2.5_01578.1_g00004.1, Sme2.5_01267.1_g00005.1, Sme2.5_12406.1_g00003.1, Sme2.5_04165.1_g00001.1, Sme2.5_00179.1_g00026.1, Sme2.5_03054.1_g00003.1, Sme2.5_00136.1_g00005.1, Sme2.5_00924.1_g00001.1, Sme2.5_06877.1_g00002.1, Sme2.5_03393.1_g00004.1, Sme2.5_00208.1_g00007.1, Sme2.5_11177.1_g00002.1, Sme2.5_00286.1_g00009.1, Sme2.5_05429.1_g00001.1, Sme2.5_00774.1_g00006.1,
Sme2.5_00950.1_g00012.1, Sme2.5_05302.1_g00006.1, Sme2.5_07789.1_g00006.1, Sme2.5_01025.1_g00009.1, Sme2.5_06000.1_g00005.1, Sme2.5_10376.1_g00002.1, Sme2.5_00113.1_g00001.1, Sme2.5_00047.1_g00018.1, Sme2.5_13364.1_g00001.1, Sme2.5_11769.1_g00001.1, Sme2.5_01575.1_g00004.1, Sme2.5_01511.1_g00006.1, Sme2.5_12091.1_g00001.1, Sme2.5_17101.1_g00001.1, Sme2.5_00656.1_g00003.1, Sme2.5_00123.1_g00006.1, Sme2.5_20941.1_g00001.1, Sme2.5_15340.1_g00001.1, Sme2.5_00268.1_g00002.1, Sme2.5_06000.1_g00001.1, Sme2.5_02106.1_g00012.1, Sme2.5_02450.1_g00006.1, Sme2.5_04164.1_g00002.1, Sme2.5_02942.1_g00005.1, Sme2.5_01273.1_g00004.1,
Sme2.5_02355.1_g00004.1, Sme2.5_03548.1_g00003.1, Sme2.5_08612.1_g00002.1, Sme2.5_04405.1_g00004.1, Sme2.5_05922.1_g00006.1, Sme2.5_00025.1_g00003.1, Sme2.5_00249.1_g00020.1, Sme2.5_09987.1_g00001.1, Sme2.5_07292.1_g00002.1, Sme2.5_01952.1_g00006.1, Sme2.5_05245.1_g00004.1, Sme2.5_04899.1_g00001.1, Sme2.5_00862.1_g00008.1, Sme2.5_05030.1_g00005.1, Sme2.5_01218.1_g00008.1, Sme2.5_00175.1_g00011.1, Sme2.5_01643.1_g00012.1, Sme2.5_02009.1_g00009.1, Sme2.5_03008.1_g00006.1, Sme2.5_00998.1_g00002.1, Sme2.5_03122.1_g00008.1, Sme2.5_03915.1_g00003.1, Sme2.5_02363.1_g00007.1, Sme2.5_01342.1_g00005.1, Sme2.5_01380.1_g00009.1,
Sme2.5_00401.1_g00011.1, Sme2.5_00492.1_g00002.1, Sme2.5_08167.1_g00001.1, Sme2.5_17080.1_g00001.1, Sme2.5_03213.1_g00007.1, Sme2.5_10242.1_g00003.1, Sme2.5_06927.1_g00004.1, Sme2.5_00497.1_g00012.1, Sme2.5_06770.1_g00002.1, Sme2.5_12176.1_g00001.1, Sme2.5_02078.1_g00001.1, Sme2.5_03378.1_g00006.1, Sme2.5_01694.1_g00008.1, Sme2.5_01707.1_g00008.1, Sme2.5_00016.1_g00006.1, Sme2.5_00315.1_g00002.1, Sme2.5_06798.1_g00008.1, Sme2.5_04312.1_g00001.1, Sme2.5_05836.1_g00003.1, Sme2.5_01435.1_g00008.1, Sme2.5_02289.1_g00008.1, Sme2.5_01822.1_g00002.1, Sme2.5_00552.1_g00012.1, Sme2.5_05121.1_g00004.1, Sme2.5_02008.1_g00004.1,
Sme2.5_06659.1_g00001.1, Sme2.5_18793.1_g00001.1, Sme2.5_00194.1_g00014.1, Sme2.5_00130.1_g00008.1, Sme2.5_07348.1_g00001.1, Sme2.5_00459.1_g00007.1, Sme2.5_00436.1_g00014.1, Sme2.5_06849.1_g00001.1, Sme2.5_05979.1_g00002.1, Sme2.5_11855.1_g00003.1, Sme2.5_01090.1_g00007.1, Sme2.5_03011.1_g00003.1, Sme2.5_12239.1_g00002.1, Sme2.5_08103.1_g00003.1, Sme2.5_12578.1_g00002.1, Sme2.5_14443.1_g00001.1, Sme2.5_05624.1_g00004.1, Sme2.5_00785.1_g00005.1, Sme2.5_08875.1_g00001.1, Sme2.5_00832.1_g00007.1, Sme2.5_03662.1_g00001.1, Sme2.5_00145.1_g00013.1, Sme2.5_03634.1_g00004.1, Sme2.5_00386.1_g00005.1, Sme2.5_11382.1_g00001.1,
Sme2.5_13594.1_g00001.1, Sme2.5_02473.1_g00006.1, Sme2.5_00256.1_g00005.1, Sme2.5_04024.1_g00003.1, Sme2.5_00236.1_g00017.1, Sme2.5_00524.1_g00007.1, Sme2.5_12031.1_g00001.1, Sme2.5_05276.1_g00001.1, Sme2.5_03099.1_g00005.1, Sme2.5_00897.1_g00008.1, Sme2.5_00439.1_g00001.1, Sme2.5_02005.1_g00007.1, Sme2.5_05308.1_g00004.1, Sme2.5_02651.1_g00002.1, Sme2.5_01219.1_g00006.1, Sme2.5_00622.1_g00002.1, Sme2.5_12061.1_g00001.1, Sme2.5_02723.1_g00002.1, Sme2.5_00365.1_g00003.1, Sme2.5_02109.1_g00004.1, Sme2.5_01223.1_g00010.1, Sme2.5_00008.1_g00042.1, Sme2.5_00064.1_g00025.1, Sme2.5_00499.1_g00011.1, Sme2.5_02626.1_g00006.1,
Sme2.5_07233.1_g00002.1, Sme2.5_03653.1_g00001.1, Sme2.5_06927.1_g00005.1, Sme2.5_03270.1_g00001.1, Sme2.5_03392.1_g00001.1, Sme2.5_02902.1_g00006.1, Sme2.5_07656.1_g00003.1, Sme2.5_01273.1_g00005.1, Sme2.5_01757.1_g00012.1, Sme2.5_05203.1_g00003.1, Sme2.5_12283.1_g00003.1, Sme2.5_11856.1_g00001.1, Sme2.5_00823.1_g00002.1, Sme2.5_00173.1_g00018.1, Sme2.5_01703.1_g00007.1, Sme2.5_02090.1_g00006.1, Sme2.5_05774.1_g00002.1, Sme2.5_17593.1_g00001.1, Sme2.5_04080.1_g00005.1, Sme2.5_27186.1_g00001.1, Sme2.5_03475.1_g00011.1, Sme2.5_04723.1_g00006.1, Sme2.5_00474.1_g00012.1, Sme2.5_05979.1_g00003.1, Sme2.5_02083.1_g00005.1,
Sme2.5_01233.1_g00003.1, Sme2.5_08555.1_g00006.1, Sme2.5_01339.1_g00004.1, Sme2.5_04069.1_g00006.1, Sme2.5_08638.1_g00003.1, Sme2.5_00228.1_g00006.1, Sme2.5_16735.1_g00001.1, Sme2.5_06660.1_g00004.1, Sme2.5_00009.1_g00029.1, Sme2.5_08916.1_g00006.1, Sme2.5_01845.1_g00005.1, Sme2.5_00061.1_g00023.1, Sme2.5_14099.1_g00002.1, Sme2.5_03238.1_g00003.1, Sme2.5_05050.1_g00002.1, Sme2.5_04866.1_g00001.1, Sme2.5_06750.1_g00004.1, Sme2.5_02447.1_g00005.1, Sme2.5_01522.1_g00001.1, Sme2.5_01394.1_g00001.1, Sme2.5_09747.1_g00002.1, Sme2.5_05662.1_g00003.1, Sme2.5_01373.1_g00002.1, Sme2.5_30574.1_g00001.1, Sme2.5_00883.1_g00008.1,
Sme2.5_12975.1_g00003.1, Sme2.5_00528.1_g00002.1, Sme2.5_23342.1_g00001.1, Sme2.5_04242.1_g00006.1, Sme2.5_00199.1_g00002.1, Sme2.5_01223.1_g00014.1, Sme2.5_08052.1_g00003.1, Sme2.5_00217.1_g00005.1, Sme2.5_10863.1_g00002.1, Sme2.5_02635.1_g00005.1, Sme2.5_02991.1_g00005.1, Sme2.5_00368.1_g00002.1, Sme2.5_03014.1_g00007.1, Sme2.5_03012.1_g00007.1, Sme2.5_02258.1_g00005.1
